Chloroalkane and chloroalkene degradation in Bacteroides togonis (metagenomic species pangenome msp_0187)
Subsystem of Gut microbiome atlas model msp_0187, a genome-scale metabolic model of Bacteroides togonis (metagenomic species pangenome msp_0187). It holds 5 reactions.
The model file names no subsystems; reactions are grouped by the subsystem or pathway that their identifiers have in BiGG, VMH, KEGG or MetaCyc, so a group may be only a fragment of its pathway.

reaction | equation | compartment | EC | gene rule | PMID
Chloroacetaldehyde:NAD+ oxidoreductase | H2O + NAD + 2-Chloroethanal → NADH + 2 H+ + Chloroacetic acid | cytosol | 1.2.1.3 | - | -
trans-3-Chloro-2-propene-1-ol:NAD+ oxidoreductase | NAD + trans-3-Chloro-2-propene-1-ol ⇌ NADH + H+ + 3-Chloroallyl aldehyde | cytosol | 1.1.1.1 | - | -
rxn03552 | H2O + 3-Chloroallyl aldehyde → 3 H+ + trans-3-Chloroacrylic acid | cytosol | 1.2.1.3 | - | -
cis-3-Chloro-2-propene-1-ol:NAD+ oxidoreductase | NAD + cis-3-Chloro-2-propene-1-ol ⇌ NADH + H+ + cis-3-Chloroallyl aldehyde | cytosol | 1.1.1.1 | - | -
rxn06890 | H2O + cis-3-Chloroallyl aldehyde → 3 H+ + cis-3-Chloroacrylic acid | cytosol | 1.2.1.3 | - | -